Organism: Hibiscus syriacus. Proteins placed by automatic annotation (unreviewed entries).

Sub-pathway: L-tryptophan from chorismate
Step 4 of 5: indole-3-glycerol-phosphate synthase (EC 4.1.1.48). Genes: F3Y22_tig00112285pilonHSYRG00064 (A0A6A2X2C0), F3Y22_tig00110722pilonHSYRG00050 (A0A6A2ZT96), F3Y22_tig00110577pilonHSYRG00298 (A0A6A3A737)
  1-(2-carboxyphenylamino)-1-deoxy-D-ribulose 5-phosphate + H(+) = (1S,2R)-1-C-(indol-3-yl)glycerol 3-phosphate + CO2 + H2O [RHEA:23476]
Step 5 of 5: tryptophan synthase (EC 4.2.1.20). Genes: F3Y22_tig00111540pilonHSYRG00132 (A0A6A2XNV9), F3Y22_tig00111402pilonHSYRG00858 (A0A6A2XUG7), F3Y22_tig00111689pilonHSYRG00030 (A0A6A2YBL8), F3Y22_tig00111105pilonHSYRG00002 (A0A6A2YYB4), F3Y22_tig00111101pilonHSYRG00012 (A0A6A2Z1Q0), F3Y22_tig00110783pilonHSYRG00334 (A0A6A2ZRS9), F3Y22_tig00110384pilonHSYRG00869 (A0A6A3AT34), F3Y22_tig00110356pilonHSYRG00168 (A0A6A3ATX6), F3Y22_tig00006190pilonHSYRG00015 (A0A6A3CDV7), F3Y22_tig00004072pilonHSYRG00270 (A0A6A3CHP7), F3Y22_tig00001120pilonHSYRG00205 (A0A6A3CWB2)
  (1S,2R)-1-C-(indol-3-yl)glycerol 3-phosphate + L-serine = D-glyceraldehyde 3-phosphate + L-tryptophan + H2O [RHEA:10532]

Not placed at a step:
Other members. Genes: F3Y22_tig00110770pilonHSYRG00074 (A0A6A2ZSH2), F3Y22_tig00110546pilonHSYRG00063 (A0A6A3AEE2), F3Y22_tig00110264pilonHSYRG00055 (A0A6A3BA12), F3Y22_tig00110260pilonHSYRG00102 (A0A6A3BAI6), F3Y22_tig00110021pilonHSYRG00055 (A0A6A3BQQ6), F3Y22_tig00016922pilonHSYRG00004 (A0A6A3C072)

Pathway: L-tryptophan biosynthesis (amino-acid biosynthesis) in Hibiscus syriacus.
